Organism: Acidithiobacillus caldus ATCC 51756. Proteins placed by automatic annotation (unreviewed entries).

Sub-pathway: pyridoxine 5'-phosphate from D-erythrose 4-phosphate
Step 3 of 5: phosphoserine transaminase (EC 2.6.1.52). Genes: serC (Acaty_c1153, A0A059ZU67)
  4-(phosphooxy)-L-threonine + 2-oxoglutarate = (R)-3-hydroxy-2-oxo-4-phosphooxybutanoate + L-glutamate [RHEA:16573]
  O-phospho-L-serine + 2-oxoglutarate = 3-phosphooxypyruvate + L-glutamate [RHEA:14329]
Step 4 of 5: 4-hydroxythreonine-4-phosphate dehydrogenase (EC 1.1.1.262). Genes: pdxA (Acaty_c2692, A0A059ZYB8)
  4-(phosphooxy)-L-threonine + NAD(+) = 3-amino-2-oxopropyl phosphate + CO2 + NADH [RHEA:32275]
Step 5 of 5: pyridoxine 5'-phosphate synthase (EC 2.6.99.2). Genes: pdxJ (Acaty_c2137, A0A060A152)
  3-amino-2-oxopropyl phosphate + 1-deoxy-D-xylulose 5-phosphate = pyridoxine 5'-phosphate + phosphate + 2 H2O + H(+) [RHEA:15265]

Pathway: pyridoxine 5'-phosphate biosynthesis (cofactor biosynthesis) in Acidithiobacillus caldus ATCC 51756.
